One subsystem of Gut microbiome atlas model msp_0226, a genome-scale metabolic model of Desulfovibrionaceae bacterium CIM:MAG 900 (metagenomic species pangenome msp_0226): 4 reactions.
The model file names no subsystems; reactions are grouped by the subsystem or pathway that their identifiers have in BiGG, VMH, KEGG or MetaCyc, so a group may be only a fragment of its pathway.

reaction | equation | compartment | EC | gene rule | PMID
3'-Phospho-5'-adenylyl sulfate 3'(2')-phosphohydrolase | H2O + 3-phosphoadenylylsulfate => Phosphate + H+ + APS | cytosol | 3.1.3.7 | - | -
AMP,sulfite:(FAD) oxidoreductase | APS + FADH2 => FAD + AMP + Sulfite | cytosol | 1.8.99.2 | - | -
hydrogen-sulfide:NADP+ oxidoreductase | 3 NADPH + 4 H+ + Sulfite => 3 H2O + 3 NADP + H2S | cytosol | 1.8.1.2, 1.8.2.2 | - | -
Sulfur:oxygen oxidoreductase | H2O + O2 + S => H+ + Sulfite | cytosol | 1.13.11.18 | - | -

Subsystem: Sulfur metabolism